RNA biosynthesis > RNA polymerase II-dependent transcription > transcription initiation > TATA box-binding protein (TBP) regulation > NC2 regulator heterodimer > component beta
Secale cereale, MapMan bin assignment (PLAZA 5.0)

Identifier: 15.3.3.6.1.2
Parent bin: RNA biosynthesis > RNA polymerase II-dependent transcription > transcription initiation > TATA box-binding protein (TBP) regulation > NC2 regulator heterodimer

Genes assigned to this bin (1):
- GWHGASIY017325
